One subsystem of KBase model GCF_000317085.1, a genome-scale metabolic model of Pseudanabaenococcus habilitatus PCC 7502: 11 reactions and 12 genes.
The model file names no subsystems; reactions are grouped by the subsystem or pathway that their identifiers have in BiGG, VMH, KEGG or MetaCyc, so a group may be only a fragment of its pathway.

- 2-Keto-3-deoxy-6-phosphogluconate <-> Pyruvate + Glyceraldehyde3-phosphate in the cytosol. 2-dehydro-3-deoxy-D-gluconate-6-phosphate D-glyceraldehyde-3-phosphate-lyase (EC 4.1.2.-, 4.1.2.14), encoded by SYN7502_RS02350.
- Glyceraldehyde3-phosphate + Sedoheptulose7-phosphate <-> D-fructose-6-phosphate + D-Erythrose4-phosphate in the cytosol. sedoheptulose-7-phosphate:D-glyceraldehyde-3-phosphate glyceronetransferase (EC 2.2.1.2), encoded by SYN7502_RS04615.
- deoxyribose-5-phosphate <-> Acetaldehyde + Glyceraldehyde3-phosphate in the cytosol. 2-deoxy-D-ribose-5-phosphate acetaldehyde-lyase (D-glyceraldehyde-3-phosphate-forming) (EC 4.1.2.4), encoded by SYN7502_RS10480.
- Glyceraldehyde3-phosphate + Sedoheptulose7-phosphate <-> ribose-5-phosphate + D-Xylulose5-phosphate in the cytosol. Sedoheptulose-7-phosphate:D-glyceraldehyde-3-phosphate glycolaldehyde transferase (EC 2.2.1.1), encoded by SYN7502_RS05875 and SYN7502_RS09375.
- ribose-5-phosphate <-> D-Ribulose5-phosphate in the cytosol. D-ribose-5-phosphate aldose-ketose-isomerase (EC 5.3.1.6), encoded by SYN7502_RS03050.
- D-Ribulose5-phosphate <-> D-Xylulose5-phosphate in the cytosol. D-Ribulose-5-phosphate 3-epimerase (EC 5.1.3.1), encoded by SYN7502_RS03255.
- Phosphate + D-Xylulose5-phosphate -> H2O + Glyceraldehyde3-phosphate + Acetylphosphate in the cytosol. D-Xylulose 5-phosphate D-glyceraldehyde-3-phosphate-lyase (adding phosphate; acetyl-phosphate-forming) (EC 4.1.2.22, 4.1.2.9), encoded by SYN7502_RS10540.
- ATP + ribose-5-phosphate <-> AMP + H+ + PRPP in the cytosol. ATP:D-ribose-5-phosphate diphosphotransferase (EC 2.7.6.1), encoded by SYN7502_RS03480.
- NADP + beta-D-Glucose 6-phosphate <-> NADPH + H+ + 6-phospho-D-glucono-1-5-lactone in the cytosol. beta-D-Glucose-6-phosphate:NADP+ 1-oxoreductase (EC 1.1.1.49), encoded by SYN7502_RS04880.
- H2O + 6-phospho-D-glucono-1-5-lactone -> H+ + 6-Phospho-D-gluconate in the cytosol. 6-Phospho-D-glucono-1,5-lactone lactonohydrolase (EC 3.1.1.31), encoded by SYN7502_RS02250.
- NADP + 6-Phospho-D-gluconate -> NADPH + CO2 + D-Ribulose5-phosphate in the cytosol. 6-Phospho-D-gluconate:NADP+ 2-oxidoreductase (decarboxylating) (EC 1.1.1.351, 1.1.1.44), encoded by SYN7502_RS09970.

Genes: SYN7502_RS02350, SYN7502_RS03050, SYN7502_RS03255, SYN7502_RS02250, SYN7502_RS04615, SYN7502_RS10480, SYN7502_RS03480, SYN7502_RS09970, SYN7502_RS10540, SYN7502_RS05875, SYN7502_RS09375, SYN7502_RS04880

Subsystem: Pentose phosphate pathway